Glycolysis / Gluconeogenesis - Campylobacter ureolyticus
KEGG pathway cure00010
Organism: Campylobacter ureolyticus (Prokaryotes > Bacteria > Campylobacterota > Campylobacter)
Genes are placed on KEGG's reference pathway by orthology. The organism may not use every step.
Class: Metabolism > Carbohydrate metabolism

Gluconeogenesis, oxaloacetate => fructose-6P (module M00003, complete in this genome)
Step 1: Oxaloacetate => Phosphoenolpyruvate. ATP + Oxaloacetate <=> ADP + Phosphoenolpyruvate + CO2 (R00341, EC 4.1.1.49). Catalysed by phosphoenolpyruvate carboxykinase (ATP): pckA (CUREO_0351).
Step 2: Phosphoenolpyruvate <=> 2-Phospho-D-glycerate. 2-Phospho-D-glycerate <=> Phosphoenolpyruvate + H2O (R00658, EC 4.2.1.11). Catalysed by enolase 1/2/3: eno (CUREO_0198).
Step 3: 2-Phospho-D-glycerate <=> 3-Phospho-D-glycerate (R01518, EC 5.4.2.12). Catalysed by 2,3-bisphosphoglycerate-independent phosphoglycerate mutase: pgm (CUREO_1553).
Step 4: 3-Phospho-D-glycerate <=> 3-Phospho-D-glyceroyl phosphate. ATP + 3-Phospho-D-glycerate <=> ADP + 3-Phospho-D-glyceroyl phosphate (R01512, EC 2.7.2.3). Catalysed by phosphoglycerate kinase: pgk (CUREO_1387).
Step 5: 3-Phospho-D-glyceroyl phosphate <=> D-Glyceraldehyde 3-phosphate. D-Glyceraldehyde 3-phosphate + Orthophosphate + NAD+ <=> 3-Phospho-D-glyceroyl phosphate + NADH + H+ (R01061, EC 1.2.1.12). Catalysed by glyceraldehyde 3-phosphate dehydrogenase (phosphorylating): gapA (CUREO_1388).
Step 6: D-Glyceraldehyde 3-phosphate <=> Glycerone phosphate (R01015, EC 5.3.1.1). Catalysed by triosephosphate isomerase (TIM): tpiA (CUREO_1386).
Step 7: Glycerone phosphate + D-Glyceraldehyde 3-phosphate <=> D-Fructose 1,6-bisphosphate. D-Fructose 1,6-bisphosphate <=> Glycerone phosphate + D-Glyceraldehyde 3-phosphate (R01068, EC 4.1.2.13). Catalysed by fructose-bisphosphate aldolase, class II: fbaA (CUREO_1156).
Step 8: D-Fructose 1,6-bisphosphate => D-Fructose 6-phosphate. D-Fructose 1,6-bisphosphate + H2O <=> D-Fructose 6-phosphate + Orthophosphate (R00762, EC 3.1.3.11). Catalysed by fructose-1,6-bisphosphatase I: fbp (CUREO_0673).

Glycolysis (Embden-Meyerhof pathway), glucose => pyruvate (module M00001, partly present)
Step 1: alpha-D-Glucose => alpha-D-Glucose 6-phosphate. Reaction R01786 or R02189 or R09085. No gene is listed for this step.
Step 2: alpha-D-Glucose 6-phosphate <=> D-Fructose 6-phosphate (R13199, EC 5.3.1.9). Catalysed by glucose-6-phosphate isomerase: pgi (CUREO_1149).
Step 3: D-Fructose 6-phosphate => D-Fructose 1,6-bisphosphate. Reaction R00756 or R05805. No gene is listed for this step.
Step 4: D-Fructose 1,6-bisphosphate <=> Glycerone phosphate + D-Glyceraldehyde 3-phosphate. Reaction R01068 (fbaA), as in step 7 of module M00003.
Step 5: Glycerone phosphate <=> D-Glyceraldehyde 3-phosphate. Reaction R01015 (tpiA), as in step 6 of module M00003.
Step 6: D-Glyceraldehyde 3-phosphate <=> 3-Phospho-D-glyceroyl phosphate. Reaction R01061 (gapA), as in step 5 of module M00003.
Step 7: 3-Phospho-D-glyceroyl phosphate <=> 3-Phospho-D-glycerate. Reaction R01512 (pgk), as in step 4 of module M00003.
Step 8: 3-Phospho-D-glycerate <=> 2-Phospho-D-glycerate. Reaction R01518 (pgm), as in step 3 of module M00003.
Step 9: 2-Phospho-D-glycerate <=> Phosphoenolpyruvate. Reaction R00658 (eno), as in step 2 of module M00003.
Step 10: Phosphoenolpyruvate => Pyruvate. ATP + Pyruvate <=> ADP + Phosphoenolpyruvate (R00200, EC 2.7.1.40). Catalysed by pyruvate kinase: pykF (CUREO_0321).

Further reactions
- Pyruvate <=> Acetyl-CoA. 2 Reduced ferredoxin + Acetyl-CoA + CO2 + 2 H+ <=> 2 Oxidized ferredoxin + Pyruvate + CoA (R01196, EC 1.2.7.1, 1.2.7.11). Catalysed by 2-oxoglutarate/2-oxoacid ferredoxin oxidoreductase subunit alpha: oorA (CUREO_0781); 2-oxoglutarate/2-oxoacid ferredoxin oxidoreductase subunit beta: oorB (CUREO_0782); pyruvate-ferredoxin/flavodoxin oxidoreductase: por (CUREO_0514).
- alpha-D-Glucose 6-phosphate <=> beta-D-Glucose 6-phosphate (R02739, EC 5.3.1.9). Catalysed by glucose-6-phosphate isomerase: pgi.
- alpha-D-Glucose 6-phosphate <=> beta-D-Fructose 6-phosphate (R02740, EC 5.3.1.9). Catalysed by glucose-6-phosphate isomerase: pgi.
- Acetaldehyde <=> Acetate. Acetaldehyde + NAD+ + H2O <=> Acetate + NADH + H+ (R00710, EC 1.2.1.3). Catalysed by aldehyde dehydrogenase (NAD+): CUREO_1291.
- D-Glucose 1-phosphate <=> alpha-D-Glucose 6-phosphate (R00959, EC 5.4.2.2). Catalysed by phosphomannomutase / phosphoglucomutase: CUREO_0708.

Modules complete in this genome
- Glycolysis, core module involving three-carbon compounds (M00002)
- Gluconeogenesis, oxaloacetate => fructose-6P (M00003)
- Pyruvate oxidation, pyruvate => acetyl-CoA (M00307)
